One subsystem of SRR22360817_bin.1 (ParkinsonLab/Chicken_microbiome), a genome-scale metabolic model of Candidatus Caccopulliclostridium gallistercoris: 15 reactions.
The model file names no subsystems; reactions are grouped by the subsystem or pathway that their identifiers have in BiGG, VMH, KEGG or MetaCyc, so a group may be only a fragment of its pathway.

1. 5-aminolevulinate hydro-lyase (adding 5-aminolevulinate and cyclizing; porphobilinogen-forming), EC 4.2.1.24
   2 5-Aminolevulinate -> H+ + 2 H2O + Porphobilinogen  (cytosol)

2. porphobilinogen:(4-[2-carboxyethyl]-3-[carboxymethyl]pyrrol-2-yl)methyltransferase (hydrolysing), EC 2.5.1.61, 4.3.1.8
   H2O + 4 Porphobilinogen -> 4 NH3 + Hydroxymethylbilane  (cytosol)

3. Hydroxymethylbilane hydro-lyase(cyclizing), EC 4.2.1.75
   Hydroxymethylbilane <-> H2O + UroporphyrinogenIII  (cytosol)

4. S-Adenosyl-L-methionine:uroporphyrin-III C-methyltransferase, EC 2.1.1.107
   2 S-Adenosyl-L-methionine + UroporphyrinogenIII <-> H+ + 2 S-Adenosyl-homocysteine + Precorrin 2  (cytosol)

5. Uroporphyrinogen-III carboxy-lyase, EC 4.1.1.37
   4 H+ + UroporphyrinogenIII -> 4 CO2 + CoproporphyrinogenIII  (cytosol)

6. coproporphyrinogen-III:S-adenosyl-L-methionine oxidoreductase(decarboxylating), EC 1.3.98.3
   2 S-Adenosyl-L-methionine + CoproporphyrinogenIII -> 2 L-Methionine + 2 CO2 + ProtoporphyrinogenIX + 2 5'-Deoxyadenosine  (cytosol)

7. protoheme ferro-lyase (protoporphyrin-forming), EC 4.99.1.1
   Fe2+ + Protoporphyrin <-> 2 H+ + Heme  (cytosol)

8. (S)-4-Amino-5-oxopentanoate 4,5-aminomutase, EC 5.4.3.8
   5-Aminolevulinate <-> L-Glutamate1-semialdehyde  (cytosol)

9. Nicotinate-nucleotide:dimethylbenzimidazole phospho-D-ribosyltransferase, EC 2.4.2.21
   Dimethylbenzimidazole + Nicotinate ribonucleotide <-> H+ + Niacin + alpha-Ribazole 5'-phosphate  (cytosol)

10. alpha-ribazole 5-phosphate phosphatase, EC 3.1.3.73
   H2O + alpha-Ribazole 5'-phosphate -> Phosphate + alpha-Ribazole  (cytosol)

11. Adenosylcobalamin 5'-phosphate synthase, EC 2.7.8.26
   alpha-Ribazole + Adenosylcobinamide-GDP <-> H+ + Calomide + GMP  (cytosol)

12. ATP:cobinamide Cobeta-adenosyltransferase, EC 2.5.1.17
   ATP + Cobinamide <-> Adenosyl cobinamide + Triphosphate  (cytosol)

13. rxn04413, EC 2.7.1.156
   GTP + Adenosyl cobinamide -> H+ + GDP + Adenosyl cobinamide phosphate  (cytosol)

14. Adenosyl cobinamide phosphate guanyltransferase, EC 2.7.7.62
   GTP + Adenosyl cobinamide phosphate <-> PPi + Adenosylcobinamide-GDP  (cytosol)

15. L-glutamate-semialdehyde: NADP+ oxidoreductase(L-glutamyl-tRNA(Glu)-forming), EC 1.2.1.70
   H+ + NADPH + L-Glutamyl-tRNA-Glu -> NADP + tRNA-Glu + L-Glutamate1-semialdehyde  (cytosol)

Subsystem: Porphyrin and chlorophyll metabolism